Vitamin C (ascorbate) metabolism

Organism: Canis familiaris
Source: Reactome R-CFA-196836; GO: L-ascorbic acid metabolic process (GO:0019852)

Inferred computationally, by protein orthology, from the curated human pathway; names of forms and residue numbers follow that pathway's proteins.

Evidence (PubMed): 17222174

Part of: Metabolism of water-soluble vitamins and cofactors

Steps, following the curated links (steps without a link are placed after those that make their inputs):

(1) CYB5A:heme reduces Asc.- to AscH-
Equation: Asc.- [cytosol] + CYB5A:heme [mitochondrial outer membrane] => CYB5A:ferriheme [mitochondrial outer membrane] + AscH- [cytosol]
Catalysed by: CYB5A:heme [mitochondrial outer membrane], alcohol dehydrogenase (NADP+) activity (EC 1.1.1.2)
Where:
  Asc.- = monodehydro-L-ascorbate(1-)
  CYB5A:heme = complex of CYB5A, heme
  heme = ferroheme b(2-)
  CYB5A:ferriheme = complex of FeHM, CYB5A
  FeHM = ferriheme b
  AscH- = L-ascorbate
Evidence (PubMed): 17222174, 7668255
Next: step 2

(2) CYB5R3:FAD reduces CYB5A:ferriheme to CYB5A:heme
Equation: CYB5A:ferriheme [mitochondrial outer membrane] + H+ [cytosol] + NADH [cytosol] => NAD [cytosol] + CYB5A:heme [mitochondrial outer membrane]
Catalysed by: CYB5R3:FAD [mitochondrial outer membrane], cytochrome-b5 reductase activity, acting on NAD(P)H (EC 1.6.2.2)
Where:
  CYB5R3:FAD = complex of FAD(3-), MyrG-CYB5R3(2-301)
  MyrG-CYB5R3(2-301): with N-myristoylglycine at 2
Evidence (PubMed): 8513896, 7668255
Next: step 1

(3) Dehydroascorbate transport across the plasma membrane
Equation: DHA [extracellular region] => DHA [cytosol]
Catalysed by: GLUT1,3 [plasma membrane], dehydroascorbic acid transmembrane transporter activity
Where:
  DHA = L-dehydroascorbate
  GLUT1,3 = any of SLC2A1, SLC2A3(1-496)
Evidence (PubMed): 9228080, 10862609
Next: step 4

(4) GSTO dimers reduce DeHA to AscH-
Equation: 2 GSH + DHA => GSSG + AscH-
Location: cytosol
Catalysed by: GSTO dimers, glutathione dehydrogenase (ascorbate) activity (EC 1.8.5.1)
Where:
  GSH = glutathionate(1-)
  GSSG = glutathione disulfide(2-)
  GSTO dimers = any of GSTO2 dimer, GSTO1 dimer
  GSTO2 dimer = complex of 2 GSTO2
  GSTO1 dimer = complex of 2 GSTO1
Evidence (PubMed): 10783391, 16399380, 15970797
Leads on, in another pathway, to: glutathione disulfide + NADPH + H(+) => 2 glutathione + NADP(+) (in Detoxification of Reactive Oxygen Species)

(5) Ascorbate transport across the plasma membrane
Equation: 2 Na+ [extracellular region] + AscH- [extracellular region] => 2 Na+ [cytosol] + AscH- [cytosol]
Catalysed by: SLC23A1,2 [plasma membrane], L-ascorbic acid transmembrane transporter activity
Where:
  SLC23A1,2 = any of SLC23A1, SLC23A2
Evidence (PubMed): 10556521, 10556483, 11396616, 10471399

Participating genes (8): CYB5R3, GSTO1, GSTO2, SLC23A1, SLC23A2, SLC2A1, SLC2A3, cyb5A